# Cyanoamino acid metabolism - Aliiglaciecola sp. LCG003
KEGG pathway alii00460
Organism: Aliiglaciecola sp. LCG003 (Prokaryotes > Bacteria > other Gammaproteobacteria > Aliiglaciecola)
The steps and any description are KEGG's general ones. This genome's genes are matched to them by orthology.
Class: Metabolism > Metabolism of other amino acids

Reactions
- L-Asparagine => L-Aspartate. L-Asparagine + H2O <=> L-Aspartate + Ammonia (R00485, EC 3.5.1.1). Catalysed by L-asparaginase: ansA (QR722_10720).
- 3-Cyano-L-alanine => gamma-Glutamyl-beta-cyanoalanine. 3-Cyano-L-alanine + L-Glutamate <=> gamma-Glutamyl-beta-cyanoalanine + H2O (R03970, EC 2.3.2.2). Catalysed by gamma-glutamyltranspeptidase / glutathione hydrolase: ggt (QR722_02790), QR722_09430, ggt (QR722_10380), ggt (QR722_10505).
- 3-Aminopropiononitrile => gamma-Glutamyl-beta-aminopropiononitrile. 3-Aminopropiononitrile + L-Glutamate <=> gamma-Glutamyl-beta-aminopropiononitrile + H2O (R03971, EC 2.3.2.2). Catalysed by gamma-glutamyltranspeptidase / glutathione hydrolase: ggt, QR722_09430.
- Dhurrin => (S)-4-Hydroxymandelonitrile. Dhurrin + H2O <=> (S)-4-Hydroxymandelonitrile + beta-D-Glucose (R10035, EC 3.2.1.21). Catalysed by beta-glucosidase: QR722_01215, QR722_03530, QR722_03535, QR722_15115, bglX (QR722_16800); beta-glucosidase: QR722_00460.
- Glycine <=> L-Serine. 5,10-Methylenetetrahydrofolate + Glycine + H2O <=> Tetrahydrofolate + L-Serine (R00945, EC 2.1.2.1). Catalysed by glycine hydroxymethyltransferase: glyA (QR722_13905).
- Prunasin => Mandelonitrile. Prunasin + H2O <=> Mandelonitrile + D-Glucose (R02558, EC 3.2.1.21). Catalysed by beta-glucosidase: QR722_01215, QR722_03530, QR722_03535, QR722_15115, bglX; beta-glucosidase: QR722_00460.
- Amygdalin => Prunasin. Prunasin + D-Glucose <=> Amygdalin + H2O (R02985, EC 3.2.1.21). Catalysed by beta-glucosidase: QR722_01215, QR722_03530, QR722_03535, QR722_15115, bglX; beta-glucosidase: QR722_00460.
- Lotaustralin => (2R)-2-Hydroxy-2-methylbutanenitrile. Lotaustralin + H2O <=> (2R)-2-Hydroxy-2-methylbutanenitrile + beta-D-Glucose (R10039, EC 3.2.1.21). Catalysed by beta-glucosidase: QR722_01215, QR722_03530, QR722_03535, QR722_15115, bglX; beta-glucosidase: QR722_00460.
- Linamarin => Acetone cyanohydrin. Linamarin + H2O <=> Acetone cyanohydrin + beta-D-Glucose (R10040, EC 3.2.1.21). Catalysed by beta-glucosidase: QR722_01215, QR722_03530, QR722_03535, QR722_15115, bglX; beta-glucosidase: QR722_00460.
